# Cell division > cytokinesis > preprophase microtubule organization > TON1-TRM-PP2A (TTP) preprophase band formation complex

Organism: Marchantia polymorpha
Source: MapMan bin assignment (MapMan store resource 538)

Cell division > cytokinesis > preprophase microtubule organization > TON1-TRM-PP2A (TTP) preprophase band formation complex > component TON1 (1):
- mapoly0066s0078

Cell division > cytokinesis > preprophase microtubule organization > TON1-TRM-PP2A (TTP) preprophase band formation complex > PP2A-phosphatase subcomplex (3):
- mapoly0035s0147
- mapoly0056s0041
- mapoly0107s0027

Identifier: 13.4.1.2
Parent bin: Cell division > cytokinesis > preprophase microtubule organization
Child terms with annotated genes: Cell division > cytokinesis > preprophase microtubule organization > TON1-TRM-PP2A (TTP) preprophase band formation complex > component TON1 (1); Cell division > cytokinesis > preprophase microtubule organization > TON1-TRM-PP2A (TTP) preprophase band formation complex > PP2A-phosphatase subcomplex (3)
